NADH repair

Organism: Zea mays CML52
Source: MaizeGDB_E2P2_CML52 E2P2 pathway table (computationally predicted pathway/genome database)

Identifier: PWY-6938
Pathway class: Generation of Precursor Metabolites and Energy
Evidence in the reference record: computational

Summary (from the reference record of this pathway):
Studies in the 1950's have shown that glyceraldehyde 3-phosphate dehydrogenase slowly catalyzes the formation of a hydrated form of NADH, called NADHX, from NADH [PMID 13174589]. The equilibrium of this hydration reaction is in favor (100/1) of the hydrated form [PMID 3061454], making the reaction virtually irreversible. In addition, NADHX can be formed spontaneously from NADH under slightly acidic conditions.

NADHX and NADPHX are inhibitors of several dehydrogenases [PMID 9851831] and it is thus important to eliminate them. This is achieved by the enzyme ATP-dependent NAD(P)H-hydrate dehydratase which has been originally described from yeast [Meinhart56]. Upon identification of the yeast enzyme it was found that homologs are found in the overwhelming majority of eukaryotes and prokaryotes. The human and yeast enzymes also accept (S)-NADPHX, with higher maximal activity [PMID 21994945].

Since both (R)-NADHX and (S)-NADHX are formed, but ATP-dependent NAD(P)H-hydrate dehydratase can only accept the S-form, the R form needs to be epimerized to the S-form before it can converted back to NADH. This is achieved by the enzyme NADHX epimerase [PMID 21994945].

While the two enzymes are encoded by two different genes in yeast and humans, in Escherichia coli a single bifunctional protein (encoded by the YjeF gene) is responsible for catalyzing both reactions. However, that protein differs from the eukaryotic proteins by using ADP rather than ATP to drive the dehydration reaction [PMID 21994945].

Steps:
1. NADH + H2O => (R)-NADHX (RXN-12754; spontaneous)
2. (R)-NADHX => (S)-NADHX (EC 5.1.99.6; RXN-12752)
   enzyme: NAD(P)H-hydrate epimerase, encoded by Zm00019ab027760
3. NADH + H2O => (S)-NADHX (RXN-12753; spontaneous)
4. ATP + (S)-NADHX => H+ + phosphate + NADH + ADP (EC 4.2.1.93; 4.2.1.93-RXN)
   enzyme: ATP-dependent NAD(P)H-hydrate dehydratase, encoded by Zm00019ab159320
   follows step 2

Genes (2): Zm00019ab027760, Zm00019ab159320
